homogalacturonan biosynthesis

Organism: Calotropis gigantea
Source: CgiganteaCyc enzyme list, placed on PMN pathways by enzyme name (computationally predicted pathway/genome database)

Identifier: PWY-1061
Synonyms: pectin biosynthesis
Pathway class: Primary Cell Wall; Polysaccharide Biosynthesis
Linked pathways: UDP-α-D-galacturonate -> UDP-α-D-galacturonate biosynthesis II (from D-galacturonate) -> UDP-α-D-galacturonate biosynthesis I (from UDP-D-glucuronate)
Evidence in the reference record: experimental
References: PMID 11554482, 11553763, 10482684, 10805450, 15563616

Summary (from the reference record of this pathway):
Homogalacturonan (HGA) is a linear chain of 1,4-linked a-D-galacturonic acid residues in which some of the carboxyl groups are methyl esterified. HGA accounts for up to 60% of the pectin found in primary cell walls of all plants. To synthesize HGA, UDP-galacturonate is formed from UDP-glucuronate in the cytosol. UDP- galacturonate is then transported into the Golgi by a proposed UDP- galacturonate:UMP antiporter. The galacturonate residue is transferred onto a growing HGA chain. Some of the newly added galacturonate residues are methyl esterifed at the C-6 carboxyl group. Vesicles containing the newly synthesized HGA are targeted to and fuse with the plasmamembrane thereby releasing the HGA into the exocellular space for subsequent incorporation into the wall.

Steps:
1. a homogalacturonan + UDP-α-D-galacturonate => a homogalacturonan + UDP (EC 2.4.1.43; 2.4.1.43-RXN)
   enzyme: UDP-D-galacturonate:1,4-a-poly-D-galacturonate 4-a-D-galacturonosyltransferase, encoded by CAL_G011421, CAL_G006199, CAL_G013402, CAL_G018639, CAL_G002226, CAL_G009493, CAL_G016023, CAL_G014692, CAL_G017685, CAL_G001516, CAL_G004691, CAL_G003843, CAL_G002047, CAL_G012117, CAL_G007726, CAL_G002186, CAL_G004547, CAL_G015715, CAL_G001557
2. S-adenosyl-L-methionine + a homogalacturonan => methyl-esterified homogalacturonan + S-adenosyl-L-homocysteine + H+ (EC 2.1.1; RXN-2081)
   no enzyme is linked to this step in the database

Genes (19): CAL_G011421, CAL_G006199, CAL_G013402, CAL_G018639, CAL_G002226, CAL_G009493, CAL_G016023, CAL_G014692, CAL_G017685, CAL_G001516, CAL_G004691, CAL_G003843, CAL_G002047, CAL_G012117, CAL_G007726, CAL_G002186, CAL_G004547, CAL_G015715, CAL_G001557
